Organism: Xylanimonas cellulosilytica DSM 15894, genome GCF_000024965.1 (Actinomycetota); 5 of 8 orthologous groups of one pathway present.

- CysN, Sulfate adenylyltransferase large subunit (COG2895; EC 2.7.7.4): XCEL_RS03590 (WP_012877496.1, 454 aa)
- CysH, Phosphoadenylyl sulfate (PAPS) reductase (COG0175; EC 1.8.4.8): XCEL_RS03595 (WP_050758397.1, 307 aa), XCEL_RS03600 (WP_050758399.1, 240 aa), XCEL_RS17020 (WP_012880132.1, 273 aa)
- CysI, Sulfite reductase beta subunit (hemoprotein) (COG0155; EC 1.8.1.2): XCEL_RS03605 (WP_012877499.1, 570 aa)
- CysE, Serine acetyltransferase (COG1045; EC 2.3.1.30): XCEL_RS05565 (WP_050758440.1, 202 aa)
- CysK, Cysteine synthase (COG0031; EC 2.5.1.47): XCEL_RS05570 (WP_012877884.1, 311 aa), XCEL_RS13450 (WP_012879427.1, 468 aa)
Not found in this genome: MET3 (COG2046), CysC (COG0529), CysJ (COG0369)

Pathway or system: Cysteine biosynthesis.
